A KEGG organism pathway
Organism: Desulfoferula mesophila (Prokaryotes > Bacteria > Thermodesulfobacteriota > Desulfoferula)
Projected from a reference pathway through KEGG orthologs, so not all of it need apply to this organism.

Reactions
2-Hydroxy-2,4-pentadienoate => 4-Hydroxy-2-oxopentanoate. 2-Hydroxy-2,4-pentadienoate + H2O <=> 4-Hydroxy-2-oxopentanoate (R02601, EC 4.2.1.80). Catalysed by 2-keto-4-pentenoate hydratase: FAK_05720, FAK_26720.
Phenylacetic acid => Phenylacetyl-CoA. ATP + Phenylacetic acid + CoA <=> AMP + Diphosphate + Phenylacetyl-CoA (R02539, EC 6.2.1.30). Catalysed by phenylacetate-CoA ligase: paaK-3 (FAK_07650), FAK_17820, FAK_17970, FAK_18430, FAK_26090.
2-(1,2-Epoxy-1,2-dihydrophenyl)acetyl-CoA <=> 2-Oxepin-2(3H)-ylideneacetyl-CoA (R09837, EC 5.3.3.18). Catalysed by 2-(1,2-epoxy-1,2-dihydrophenyl)acetyl-CoA isomerase: FAK_18610, paaB1 (FAK_40760).
3-Oxo-5,6-dehydrosuberyl-CoA => 5-Carboxy-2-pentenoyl-CoA. 3-Oxo-5,6-dehydrosuberyl-CoA + CoA <=> 5-Carboxy-2-pentenoyl-CoA + Acetyl-CoA (R09839, EC 2.3.1.223). Catalysed by 2-(1,2-epoxy-1,2-dihydrophenyl)acetyl-CoA isomerase: FAK_18610, paaB1.
(3S)-3-Hydroxyadipyl-CoA => 3-Oxoadipyl-CoA. (3S)-3-Hydroxyadipyl-CoA + NAD+ <=> 3-Oxoadipyl-CoA + NADH + H+ (R06941, EC 1.1.1.157). Catalysed by 3-hydroxybutyryl-CoA dehydrogenase: FAK_06380, FAK_10800, FAK_15810, FAK_16860, FAK_16990, FAK_17860, FAK_18720, FAK_23460, FAK_26760, FAK_28040, FAK_29720, FAK_34450, FAK_39530, FAK_40300, FAK_40430.
Phenylacetyl-CoA => Phenylacetic acid. Phenylacetyl-CoA + H2O <=> Phenylacetic acid + CoA (R09840, EC 3.1.2.-). Catalysed by acyl-CoA thioesterase: FAK_11560, FAK_24580.
Phenylpyruvate <=> L-Phenylalanine. L-Phenylalanine + 2-Oxoglutarate <=> Phenylpyruvate + L-Glutamate (R00694, EC 2.6.1.1, 2.6.1.9). Catalysed by aspartate aminotransferase: FAK_22900; histidinol-phosphate aminotransferase: hisC (FAK_02450), hisC2 (FAK_27640); aspartate aminotransferase: FAK_19320.
L-Phenylalanine => N-Acetyl-L-phenylalanine. Acetyl-CoA + L-Phenylalanine <=> CoA + N-Acetyl-L-phenylalanine (R00693, EC 2.3.1.53). Catalysed by L-phenylalanine/L-methionine N-acetyltransferase: FAK_24430.
L-Phenylalanine => 2-Phenylacetamide. L-Phenylalanine + Oxygen <=> 2-Phenylacetamide + CO2 (R00698, EC 1.11.1.21). Catalysed by catalase-peroxidase: katG (FAK_30990).

Other genes on the map
FAK_36510: phenylacetate-coenzyme

Name of this pathway: Phenylalanine metabolism - Desulfoferula mesophila
KEGG pathway dmp00360
Class: Metabolism > Amino acid metabolism
